Osmoregulated periplasmic glucan (OPG) biosynthesis in Consotaella salsifontis

Class: Glycan metabolism. Proteins placed by automatic annotation (unreviewed entries).

Other members. Genes: SAMN05428963_103206 (A0A1T4NVC7), SAMN05428963_105270 (A0A1T4QUY4)
